# Carbohydrate metabolism > sucrose metabolism > biosynthesis > cytosolic phosphoglucomutase

Organism: Carpinus fangiana
Source: MapMan bin assignment (PLAZA 5.0)

Genes assigned to this bin (1):
- Cfa014987

Identifier: 3.1.2.5
Parent bin: Carbohydrate metabolism > sucrose metabolism > biosynthesis
